L-leucine biosynthesis in Photobacterium sanctipauli

Class: Amino-acid biosynthesis. Proteins placed by automatic annotation (unreviewed entries).

Sub-pathway: L-leucine from 3-methyl-2-oxobutanoate
Step 1 of 4: 2-isopropylmalate synthase (EC 2.3.3.13). Genes: leuA (C9I98_21055, A0A2T3NIP8)
  3-methyl-2-oxobutanoate + acetyl-CoA + H2O = (2S)-2-isopropylmalate + CoA + H(+) [RHEA:21524]
Step 2 of 4: 3-isopropylmalate dehydratase (EC 4.2.1.33). Genes: leuC (C9I98_21065, A0A2T3NIR4), leuD (C9I98_21070, A0A2T3NIT8)
  (2R,3S)-3-isopropylmalate = (2S)-2-isopropylmalate [RHEA:32287]
Step 3 of 4: 3-isopropylmalate dehydrogenase (EC 1.1.1.85). Genes: leuB (C9I98_21060, A0A2T3NIP1)
  (2R,3S)-3-isopropylmalate + NAD(+) = 4-methyl-2-oxopentanoate + CO2 + NADH [RHEA:32271]
Step 4 of 4: branched-chain-amino-acid transaminase (EC 2.6.1.42). Genes: ilvE (C9I98_23995, A0A2T3NCC8)
  L-isoleucine + 2-oxoglutarate = (S)-3-methyl-2-oxopentanoate + L-glutamate [RHEA:24801]
  L-valine + 2-oxoglutarate = 3-methyl-2-oxobutanoate + L-glutamate [RHEA:24813]
  L-leucine + 2-oxoglutarate = 4-methyl-2-oxopentanoate + L-glutamate [RHEA:18321]
